One subsystem of EMBL GEMs Kaistia granuli DSM 23481 Ko04, a genome-scale metabolic model of Kaistia granuli DSM 23481 Ko04: 3 reactions and 6 genes.
The model file names no subsystems; reactions are grouped by the subsystem or pathway that their identifiers have in BiGG, VMH, KEGG or MetaCyc, so a group may be only a fragment of its pathway.

- ATP + L-Glutamate + Ammonium → ADP + L-Glutamine + H+ + Phosphate in the cytosol. Glutamine synthetase (EC 6.3.1.2), encoded by WP_018181106.1 or WP_018185380.1 or WP_083931177.1.
- 2-Oxoglutarate + L-Glutamine + H+ + Nicotinamide adenine dinucleotide phosphate - reduced → 2 L-Glutamate + Nicotinamide adenine dinucleotide phosphate in the cytosol. Glutamate synthase (NADPH) (EC 1.4.1.13), encoded by WP_018181414.1 and WP_018181415.1.
- L-Glutamate + H2O + Nicotinamide adenine dinucleotide phosphate ⇌ 2-Oxoglutarate + H+ + Nicotinamide adenine dinucleotide phosphate - reduced + Ammonium in the cytosol. Glutamate dehydrogenase (NADP) (EC 1.4.1.4), encoded by WP_026304041.1.

Subsystem: Glutamate metabolism